Organism: Vulgatibacter incomptus. Proteins placed by automatic annotation (unreviewed entries).

Sub-pathway: protein N(6)-(lipoyl)lysine from octanoyl-[acyl-carrier-protein]
Step 1 of 2: lipoyl(octanoyl) transferase (EC 2.3.1.181). Genes: lipB (AKJ08_2119, A0A0K1PE13)
  octanoyl-[ACP] + L-lysyl-[protein] = N(6)-octanoyl-L-lysyl-[protein] + holo-[ACP] + H(+) [RHEA:17665]
Step 2 of 2: lipoyl synthase (EC 2.8.1.8). Genes: lipA (AKJ08_2123, A0A0K1PEA6)
  [[Fe-S] cluster scaffold protein carrying a second [4Fe-4S](2+) cluster] + N(6)-octanoyl-L-lysyl-[protein] + 2 oxidized [2Fe-2S]-[ferredoxin] + 2 S-adenosyl-L-methionine + 4 H(+) = [[Fe-S] cluster scaffold protein] + N(6)-[(R)-dihydrolipoyl]-L-lysyl-[protein] + 4 Fe(3+) + 2 hydrogen sulfide + 2 5'-deoxyadenosine + 2 L-methionine + 2 reduced [2Fe-2S]-[ferredoxin] [RHEA:16585]

Pathway: protein lipoylation via endogenous pathway (protein modification) in Vulgatibacter incomptus.
